Organism: Fervidibacillus albus MEBiC13591, genome GCF_026547225.1 (Bacilli); 11 of 16 orthologous groups of one pathway present.

- RpoA, DNA-directed RNA polymerase, alpha subunit/40 kD subunit (COG0202): OE104_RS12745 (WP_275417187.1, 314 aa)
- RpoB, DNA-directed RNA polymerase, beta subunit/140 kD subunit (COG0085): OE104_RS12920 (WP_275417221.1, 1188 aa)
- RpoC, DNA-directed RNA polymerase, beta' subunit/160 kD subunit (COG0086): OE104_RS12915 (WP_275417220.1, 1198 aa)
- RpoD, DNA-directed RNA polymerase, sigma subunit (sigma70/sigma32) (COG0568): OE104_RS03400 (WP_275418176.1, 377 aa)
- RpoE, DNA-directed RNA polymerase specialized sigma subunit, sigma24 family (COG1595): OE104_RS00630 (WP_275417703.1, 190 aa), OE104_RS04160 (WP_275418316.1, 173 aa), OE104_RS09500 (WP_275416626.1, 156 aa), OE104_RS10080 (WP_275416735.1, 161 aa), OE104_RS12565 (WP_275417166.1, 187 aa), OE104_RS12960 (WP_275417228.1, 214 aa), OE104_RS14800 (WP_275417541.1, 162 aa)
- RpoE, DNA-directed RNA polymerase, delta subunit (COG3343): OE104_RS14120 (WP_275417420.1, 191 aa)
- RpoEps, DNA-dependent RNA polymerase auxiliary subunit epsilon (COG5503): OE104_RS07370 (WP_275418933.1, 69 aa)
- RpoN, DNA-directed RNA polymerase specialized sigma subunit, sigma54 homolog (COG1508): OE104_RS00515 (WP_275417683.1, 433 aa)
- RpoZ, DNA-directed RNA polymerase, subunit K/omega (COG1758): OE104_RS04890 (WP_275418455.1, 80 aa)
- FliA, DNA-directed RNA polymerase specialized sigma subunit (COG1191): OE104_RS05320 (WP_275419078.1, 256 aa)
- RPC10, DNA-directed RNA polymerase, subunit RPC12/RpoP, contains C4-type Zn-finger (COG1996): OE104_RS09615 (WP_275416647.1, 342 aa)
Not found in this genome: RpoF (COG1460), RPB5 (COG2012), RPB7 (COG1095), RPB9 (COG1594), RPB11 (COG1761)

Pathway or system: RNA polymerase.
